Glycerol degradation via glycerol kinase pathway in Pedobacter hartonius

Class: Polyol metabolism. Proteins placed by automatic annotation (unreviewed entries).

Sub-pathway: sn-glycerol 3-phosphate from glycerol
Step 1 of 1: glycerol kinase (EC 2.7.1.30). Genes: glpK (SAMN05443550_1056, A0A1H4DN58)
  glycerol + ATP = sn-glycerol 3-phosphate + ADP + H(+) [RHEA:21644]
